Pathway: Amino sugar and nucleotide sugar metabolism - Permianibacter aggregans
KEGG pathway pagr00520
Organism: Permianibacter aggregans (Prokaryotes > Bacteria > other Gammaproteobacteria > Permianibacter)
Derived from the reference map by orthology, which does not show that the pathway is active here.
Class: Metabolism > Glycan biosynthesis and metabolism

UDP-MurNAc biosynthesis, Fru-6P => UDP-MurNAc (module M00995, complete in this genome)
Step 1: D-Fructose 6-phosphate => D-Glucosamine 6-phosphate. L-Glutamine + D-Fructose 6-phosphate <=> L-Glutamate + D-Glucosamine 6-phosphate (R00768, EC 2.6.1.16). Catalysed by glutamine---fructose-6-phosphate transaminase (isomerizing): glmS (E2H98_09615), E2H98_11290.
Step 2: D-Glucosamine 6-phosphate <=> alpha-D-Glucosamine 1-phosphate. alpha-D-Glucosamine 1-phosphate <=> D-Glucosamine 6-phosphate (R02060, EC 5.4.2.10). Catalysed by phosphoglucosamine mutase: glmM (E2H98_13190).
Step 3: alpha-D-Glucosamine 1-phosphate => N-Acetyl-alpha-D-glucosamine 1-phosphate. Acetyl-CoA + alpha-D-Glucosamine 1-phosphate <=> CoA + N-Acetyl-alpha-D-glucosamine 1-phosphate (R05332, EC 2.3.1.157). Catalysed by bifunctional UDP-N-acetylglucosamine pyrophosphorylase / glucosamine-1-phosphate N-acetyltransferase: glmU (E2H98_09610).
Step 4: N-Acetyl-alpha-D-glucosamine 1-phosphate => UDP-N-acetyl-alpha-D-glucosamine. UTP + N-Acetyl-alpha-D-glucosamine 1-phosphate <=> Diphosphate + UDP-N-acetyl-alpha-D-glucosamine (R00416, EC 2.7.7.23). Catalysed by bifunctional UDP-N-acetylglucosamine pyrophosphorylase / glucosamine-1-phosphate N-acetyltransferase: glmU.
Step 5: UDP-N-acetyl-alpha-D-glucosamine => UDP-N-acetyl-3-(1-carboxyvinyl)-D-glucosamine. Phosphoenolpyruvate + UDP-N-acetyl-alpha-D-glucosamine <=> UDP-N-acetyl-3-(1-carboxyvinyl)-D-glucosamine + Orthophosphate (R00660, EC 2.5.1.7). Catalysed by UDP-N-acetylglucosamine 1-carboxyvinyltransferase: murA (E2H98_13805).
Step 6: UDP-N-acetyl-3-(1-carboxyvinyl)-D-glucosamine => UDP-N-acetylmuramate. UDP-N-acetylmuramate + NAD+ <=> UDP-N-acetyl-3-(1-carboxyvinyl)-D-glucosamine + NADH + H+ (R03191, EC 1.3.1.98). Catalysed by UDP-N-acetylmuramate dehydrogenase: murB (E2H98_05825). Alternatively: UDP-N-acetylmuramate + NADP+ <=> UDP-N-acetyl-3-(1-carboxyvinyl)-D-glucosamine + NADPH + H+ (R03192, EC 1.3.1.98). Catalysed by UDP-N-acetylmuramate dehydrogenase: murB.

UDP-MurNAc biosynthesis, anhMurNAc => UDP-MurNAc (module M00996, complete in this genome)
Step 1: 1,6-Anhydro-N-acetyl-beta-muramate => N-Acetylmuramic acid 6-phosphate. ATP + 1,6-Anhydro-N-acetyl-beta-muramate + H2O <=> ADP + N-Acetylmuramic acid 6-phosphate (R12755, EC 2.7.1.170). Catalysed by anhydro-N-acetylmuramic acid kinase: E2H98_05865.
Step 2: N-Acetylmuramic acid 6-phosphate => N-Acetylmuramate. N-Acetylmuramic acid 6-phosphate + H2O <=> N-Acetylmuramate + Orthophosphate (R11785, EC 3.1.3.105). Catalysed by N-acetyl-D-muramate 6-phosphate phosphatase: E2H98_17180.
Step 3: N-Acetylmuramate => N-Acetylmuramic acid alpha-1-phosphate. N-Acetylmuramate + ATP <=> N-Acetylmuramic acid alpha-1-phosphate + ADP (R11024, EC 2.7.1.221). Catalysed by N-acetylmuramate 1-kinase: E2H98_05105.
Step 4: N-Acetylmuramic acid alpha-1-phosphate => UDP-N-acetylmuramate. N-Acetylmuramic acid alpha-1-phosphate + UTP <=> UDP-N-acetylmuramate + Diphosphate (R11025, EC 2.7.7.99). Catalysed by N-acetyl-alpha-D-muramate 1-phosphate uridylyltransferase: E2H98_05100.

GDP-Man biosynthesis, Fru-6P => GDP-Man (module M01000, complete in this genome)
Step 1: D-Fructose 6-phosphate <=> D-Mannose 6-phosphate. D-Mannose 6-phosphate <=> D-Fructose 6-phosphate (R00772, EC 5.3.1.8). Catalysed by mannose-1-phosphate guanylyltransferase / mannose-6-phosphate isomerase: E2H98_17265.
Step 2: D-Mannose 6-phosphate <=> D-Mannose 1-phosphate (R01818, EC 5.4.2.8). Catalysed by phosphomannomutase / phosphoglucomutase: E2H98_12395.
Step 3: D-Mannose 1-phosphate <=> GDP-mannose. GTP + D-Mannose 1-phosphate <=> Diphosphate + GDP-mannose (R00885, EC 2.7.7.13). Catalysed by mannose-1-phosphate guanylyltransferase / mannose-6-phosphate isomerase: E2H98_17265.

UDP-Glc biosynthesis, Glc => UDP-Glc (module M00549, partly present)
Step 1: alpha-D-Glucose => alpha-D-Glucose 6-phosphate. ATP + alpha-D-Glucose <=> ADP + alpha-D-Glucose 6-phosphate (R01786, EC 2.7.1.2). Catalysed by glucokinase: glk (E2H98_01670).
Step 2: alpha-D-Glucose 6-phosphate <=> D-Glucose 1-phosphate. D-Glucose 1-phosphate <=> alpha-D-Glucose 6-phosphate (R00959, EC 5.4.2.2). Catalysed by phosphomannomutase / phosphoglucomutase: E2H98_12395.
Step 3: D-Glucose 1-phosphate <=> UDP-glucose. Reaction R00289. No gene is listed for this step.

Further reactions
* UDP-glucuronate <=> UDP-D-galacturonate (R01385, EC 5.1.3.6). Catalysed by UDP-glucuronate 4-epimerase: E2H98_17610.
* UDP-glucose <=> UDP-alpha-D-galactose (R00291, EC 5.1.3.2). Catalysed by UDP-glucose 4-epimerase: galE (E2H98_01640).
* UDP-N-acetyl-alpha-D-glucosamine <=> UDP-N-acetyl-D-mannosamine (R00420, EC 5.1.3.14). Catalysed by UDP-N-acetylglucosamine 2-epimerase (non-hydrolysing): E2H98_17250, E2H98_17270.
* Chitin => N-Acetyl-D-glucosamine. Chitin + H2O <=> N-Acetyl-D-glucosamine + Chitin (R01206, EC 3.2.1.14). Catalysed by chitinase: E2H98_10595, E2H98_11240.
* N-Acetyl-D-glucosamine 6-phosphate => D-Glucosamine 6-phosphate. N-Acetyl-D-glucosamine 6-phosphate + H2O <=> D-Glucosamine 6-phosphate + Acetate (R02059, EC 3.5.1.25). Catalysed by N-acetylglucosamine-6-phosphate deacetylase: nagA (E2H98_11295).
* N-Acetyl-D-glucosamine => N-Acetyl-alpha-D-glucosamine 1-phosphate. N-Acetyl-D-glucosamine + ATP <=> N-Acetyl-alpha-D-glucosamine 1-phosphate + ADP (R08968, EC 2.7.1.162, 2.7.1.-). Catalysed by N-acetylmuramate 1-kinase: E2H98_05105.
* D-Glucosamine => D-Glucosamine 6-phosphate. ATP + D-Glucosamine <=> ADP + D-Glucosamine 6-phosphate (R01961, EC 2.7.1.8). Catalysed by glucosamine kinase: E2H98_11285.
* Chitosan => D-Glucosaminide. Chitosan + H2O <=> D-Glucosaminide + Chitosan (R02833, EC 3.2.1.132). Catalysed by chitosanase: E2H98_07390.
* Chitin => Chitobiose. Chitin + H2O <=> Chitobiose + Chitin (R02334, EC 3.2.1.14). Catalysed by chitinase: E2H98_10595, E2H98_11240.
* Chitobiose => N-Acetyl-D-glucosamine. Chitobiose + H2O <=> 2 N-Acetyl-D-glucosamine (R00022, EC 3.2.1.52). Catalysed by beta-N-acetylhexosaminidase: nagZ (E2H98_02660); hexosaminidase: E2H98_11280.
* alpha-D-Glucose 6-phosphate <=> beta-D-Fructose 6-phosphate (R02740, EC 5.3.1.9). Catalysed by glucose-6-phosphate isomerase: E2H98_01695.
* alpha-D-Glucose 6-phosphate <=> D-Fructose 6-phosphate (R13199, EC 5.3.1.9). Catalysed by glucose-6-phosphate isomerase: E2H98_01695.
* D-Glucose 1-phosphate => dTDP-glucose. dTTP + D-Glucose 1-phosphate <=> Diphosphate + dTDP-glucose (R02328, EC 2.7.7.24). Catalysed by glucose-1-phosphate thymidylyltransferase: rfbA (E2H98_17285).
* D-Mannose => D-Mannose 6-phosphate. Protein N(pi)-phospho-L-histidine + D-Mannose <=> Protein histidine + D-Mannose 6-phosphate (R02630, EC 2.7.1.191). Catalysed by mannose PTS system EIIA component: E2H98_13730.

Modules complete in this genome
* UDP-GlcNAc biosynthesis, prokaryotes, Fru-6P => UDP-GlcNAc (M00909)
* UDP-MurNAc biosynthesis, Fru-6P => UDP-MurNAc (M00995)
* UDP-MurNAc biosynthesis, anhMurNAc => UDP-MurNAc (M00996)
* GDP-Man biosynthesis, Fru-6P => GDP-Man (M01000)
